Coenzyme A biosynthesis in Gracilibacillus kekensis

Class: Cofactor biosynthesis. Proteins placed by automatic annotation (unreviewed entries).

Sub-pathway: CoA from (R)-pantothenate
Step 1 of 5: pantothenate kinase (EC 2.7.1.33). Genes: coaX (SAMN05216179_3800, A0A1M7QZ64)
  (R)-pantothenate + ATP = (R)-4'-phosphopantothenate + ADP + H(+) [RHEA:16373]
Step 3 of 5: phosphopantothenoylcysteine decarboxylase (EC 4.1.1.36); phosphopantothenate--cysteine ligase (CTP) (EC 6.3.2.5). Genes: coaBC (SAMN05216179_2128, A0A1M7PF03)
  N-[(R)-4-phosphopantothenoyl]-L-cysteine + H(+) = (R)-4'-phosphopantetheine + CO2 [RHEA:16793]
  (R)-4'-phosphopantothenate + L-cysteine + CTP = N-[(R)-4-phosphopantothenoyl]-L-cysteine + CMP + diphosphate + H(+) [RHEA:19397]
Step 4 of 5: pantetheine-phosphate adenylyltransferase (EC 2.7.7.3). Genes: coaD (SAMN05216179_1122, A0A1M7M9E7)
  (R)-4'-phosphopantetheine + ATP + H(+) = 3'-dephospho-CoA + diphosphate [RHEA:19801]
Step 5 of 5: dephospho-CoA kinase (EC 2.7.1.24). Genes: coaE (SAMN05216179_1692, A0A1M7NQG8)
  3'-dephospho-CoA + ATP = ADP + CoA + H(+) [RHEA:18245]
